# Nutrient uptake > metal homeostasis > iron > long-distance iron transport > ferric cation chelator protein (FPN)

Organism: Marchantia polymorpha
Source: MapMan bin assignment (PLAZA 5.0)

Genes assigned to this bin (1):
- Mapoly0049s0027

Identifier: 25.4.2.5.2
Parent bin: Nutrient uptake > metal homeostasis > iron > long-distance iron transport
